Teichoic acid biosynthesis - Anaeromyxobacter oryzae
KEGG pathway aory00552
Organism: Anaeromyxobacter oryzae (Prokaryotes > Bacteria > Myxococcota > Anaeromyxobacter)
The steps and any description are KEGG's general ones. This genome's genes are matched to them by orthology.
Class: Metabolism > Glycan biosynthesis and metabolism

Teichoic acids (TAs) are a class of cell surface glycopolymers found in the cell wall of Gram-positive bacteria. They are anionic polymers consisting of glycerol phosphate (GroP) or ribitol phosphate (RboP) repeat units linked by phosphodiester bonds. There are two types of teichoic acids: wall teichoic acid (WTA), which is attached to peptidoglycan by a disaccharide linkage unit, and lipoteichoic acid (LTA), which is attached to the plasma membrane by the Glc-DAG anchor. The repat units of both WTA and LTA may further be modified by glycosyl residues and/or D-alanine esters, generating structural variations.

Reactions:
di-trans,poly-cis-Undecaprenyl diphosphate => di-trans,poly-cis-Undecaprenyl phosphate. di-trans,poly-cis-Undecaprenyl diphosphate + H2O <=> di-trans,poly-cis-Undecaprenyl phosphate + Orthophosphate (R05627, EC 3.6.1.27). Catalysed by undecaprenyl-diphosphatase: uppP (AMOR_26920).
